RNA degradation - Acetobacterium woodii
KEGG pathway awo03018
Organism: Acetobacterium woodii (Prokaryotes > Bacteria > Clostridia > Acetobacterium)
Projected from a reference pathway through KEGG orthologs, so not all of it need apply to this organism.
Class: Genetic Information Processing > Folding, sorting and degradation

The correct processing, quality control and turnover of cellular RNA molecules are critical to many aspects in the expression of genetic information. In eukaryotes, two major pathways of mRNA decay exist and both pathways are initiated by poly(A) shortening of the mRNA. In the 5' to 3' pathway, this is followed by decapping which then permits the 5' to 3' exonucleolytic degradation of transcripts. In the 3' to 5' pathway, the exosome, a large multisubunit complex, plays a key role. The exosome exists in archaeal cells, too. In bacteria, endoribonuclease E, a key enzyme involved in RNA decay and processing, organizes a protein complex called degradosome. RNase E or R interacts with the phosphate-dependent exoribonuclease polynucleotide phosphorylase, DEAD-box helicases, and additional factors in the RNA-degrading complex.

Genes:
- eno (Awo_c06340): enolase Eno [K01689; EC 4.2.1.11]
- pnp (Awo_c19510): polyribonucleotide nucleotidyltransferase Pnp [K00962; EC 2.7.7.8]
- rhlE (Awo_c20450): ATP-dependent RNA helicase RhlE [K11927; EC 5.6.2.7]
- rnr (Awo_c16930): ribonuclease R [K12573; EC 3.1.13.1]
- Awo_c23680: putative ATP-dependent RNA helicase [K05592; EC 5.6.2.7]
- Awo_c29710: putative RNA helicase [K05592; EC 5.6.2.7]
- recQ (Awo_c20520): ATP-dependent DNA helicase RecQ [K03654; EC 5.6.2.4]
- rho (Awo_c13060): transcription termination factor Rho [K03628]
- Awo_c19570: 2',3'-cyclic-nucleotide 2'-phosphodiesterase [K18682; EC 3.1.-.-]
- Awo_c09880: ribonuclease J [K12574; EC 3.1.-.-]
- pfkA (Awo_c12790): 6-phosphofructokinase PfkA [K00850; EC 2.7.1.11]
- dnaK (Awo_c26630): chaperone protein DnaK [K04043]
- groEL (Awo_c16490): 60 kDa chaperonin [K04077; EC 5.6.1.7]
- ppk (Awo_c22720): polyphosphate kinase Ppk [K00937; EC 2.7.4.1]
